Polyketide sugar unit biosynthesis - Pseudoalteromonas marina
KEGG pathway pmaa00523
Organism: Pseudoalteromonas marina (Prokaryotes > Bacteria > other Gammaproteobacteria > Pseudoalteromonas)
Projected from a reference pathway through KEGG orthologs, so not all of it need apply to this organism.
Class: Metabolism > Metabolism of terpenoids and polyketides

## dTDP-L-Rha biosynthesis, Glc-1P => dTDP-L-Rha (module M00793, complete in this genome)
1. D-Glucose 1-phosphate => dTDP-glucose. dTTP + D-Glucose 1-phosphate <=> Diphosphate + dTDP-glucose (R02328, EC 2.7.7.24). Catalysed by glucose-1-phosphate thymidylyltransferase: rfbA (CPA52_13905), rfbA (CPA52_14065).
2. dTDP-glucose => dTDP-4-oxo-6-deoxy-D-glucose. dTDP-glucose <=> dTDP-4-oxo-6-deoxy-D-glucose + H2O (R06513, EC 4.2.1.46). Catalysed by dTDP-glucose 4,6-dehydratase: rfbB (CPA52_13910), rfbB (CPA52_14070).
3. dTDP-4-oxo-6-deoxy-D-glucose <=> dTDP-4-dehydro-beta-L-rhamnose (R06514, EC 5.1.3.13). Catalysed by dTDP-4-dehydrorhamnose 3,5-epimerase: rfbC (CPA52_13900), rfbC (CPA52_14055).
4. dTDP-4-dehydro-beta-L-rhamnose => dTDP-L-rhamnose. dTDP-L-rhamnose + NADP+ <=> dTDP-4-dehydro-beta-L-rhamnose + NADPH + H+ (R02777, EC 1.1.1.133). Catalysed by dTDP-4-dehydrorhamnose reductase: rfbD (CPA52_13895), rfbD (CPA52_14060).

## Compounds on the reference map, across all species
D-Glucose 1-phosphate; dTDP-4-dehydro-beta-L-rhamnose; dTDP-glucose; dTDP-6-deoxy-beta-L-talose; dTDP-L-rhamnose; dTDP-4-amino-4,6-dideoxy-D-glucose; dTDP-D-glucuronate; dTDP-3,4-dioxo-2,6-dideoxy-D-glucose; dTDP-D-fucose; dTDP-4-dimethylamino-4,6-dideoxy-5-C-methyl-D-allose; dTDP-4-oxo-5-C-methyl-L-rhamnose; dTDP-4-amino-4,6-dideoxy-5-C-methyl-D-allose; dTDP-4-oxo-6-deoxy-D-glucose; dTDP-3-oxo-6-deoxy-D-glucose; dTDP-3-oxo-4,6-dideoxy-D-glucose; dTDP-3-amino-3,4,6-trideoxy-D-glucose; dTDP-D-desosamine; dTDP-6-deoxy-D-allose; dTDP-3-methyl-4-oxo-2,6-dideoxy-L-allose; dTDP-L-mycarose; Maltol; dTDP-L-megosamine; dTDP-L-olivose; dTDP-L-oleandrose; dTDP-4-oxo-2,6-dideoxy-D-glucose; dTDP-3-amino-3,6-dideoxy-D-glucose; dTDP-4-oxo-6-deoxy-D-allose; dTDP-4-oxo-2,6-dideoxy-L-mannose; dTDP-4-oxo-2,6-dideoxy-D-allose; dTDP-D-mycaminose; dTDP-3-amino-2,3,6-trideoxy-4-keto-D-glucose; dTDP-5-dimethyl-L-lyxose; dTDP-3-oxo-2,6-dideoxy-D-glucose; dTDP-2,6-dideoxy-D-kanosamine; dTDP-D-angolosamine; dTDP-4-oxo-2,3,6-trideoxy-D-glucose; dTDP-4-amino-2,3,4,6-tetradeoxy-D-glucose; dTDP-D-forosamine; dTDP-3-methyl-4-oxo-2,6-dideoxy-D-glucose; dTDP-3-amino-3,6-dideoxy-alpha-D-galactopyranose; dTDP-3-dimethylamino-3,6-dideoxy-alpha-D-galactopyranose; dTDP-3-dehydro-6-deoxy-alpha-D-galactopyranose; dTDP-3-acetamido-3,6-dideoxy-alpha-D-galactopyranose; dTDP-alpha-D-fucofuranose; dTDP-3-O-methyl-4-oxo-2,6-dideoxy-L-mannose; dTDP-3-N,N-dimethylamino-2,3,6-trideoxy-4-keto-D-glucose; dTDP-3-N,N-dimethylamino-4-oxo-2,3,6-trideoxy-L-allose; dTDP-4-hydroxyamino-4,6-dideoxy-alpha-D-glucose; dTDP-4-deoxy-4-thio-alpha-D-digitoxose; dTDP-3-O-methyl-beta-L-rhamnose; dTDP-4-oxo-alpha-D-xylose; dTDP-4-oxo-2-deoxy-alpha-D-pentos-2-ene; dTDP-4-oxo-2-deoxy-beta-L-xylose; dTDP-4-amino-2,4-dideoxy-beta-L-xylose; dTDP-4-methylamino-2,4-dideoxy-beta-L-xylose; dTDP-4-ethylamino-3-O-methyl-2,4-dideoxy-L-threo-pentopyranose; dTDP-3-methyl-4-oxo-alpha-D-ribopyranose; dTDP-madurosamine

## Modules complete in this genome
- dTDP-L-Rha biosynthesis, Glc-1P => dTDP-L-Rha (M00793)

## Related pathways
- Novobiocin biosynthesis; Amino sugar and nucleotide sugar metabolism; Streptomycin biosynthesis
